Cell cycle organisation > DNA replication > elongation > DNA polymerase alpha complex
Vaccinium macrocarpon, MapMan bin assignment (PLAZA 5.0)

Identifier: 13.2.3.1
Parent bin: Cell cycle organisation > DNA replication > elongation
Child terms with annotated genes: Cell cycle organisation > DNA replication > elongation > DNA polymerase alpha complex > catalytic component POLA1 (1); Cell cycle organisation > DNA replication > elongation > DNA polymerase alpha complex > replication fork tethering component POLA2 (1); Cell cycle organisation > DNA replication > elongation > DNA polymerase alpha complex > primase component POLA3 (1); Cell cycle organisation > DNA replication > elongation > DNA polymerase alpha complex > primase component POLA4 (2)

Cell cycle organisation > DNA replication > elongation > DNA polymerase alpha complex > catalytic component POLA1 (1):
vmacro05947

Cell cycle organisation > DNA replication > elongation > DNA polymerase alpha complex > replication fork tethering component POLA2 (1):
- vmacro16136

Cell cycle organisation > DNA replication > elongation > DNA polymerase alpha complex > primase component POLA3 (1):
- vmacro17973

Cell cycle organisation > DNA replication > elongation > DNA polymerase alpha complex > primase component POLA4 (2):
- vmacro05785
- vmacro13901
